Target: Cavin2
Organism: Rattus norvegicus (translated from human by orthology)
Evidence: text mining, prediction, high-throughput screens or automatic expansion of pathway diagrams; not curated as such by hand
Identifier: Q66H98
Protein name: Caveolae-associated protein 2

Text-mined or predicted regulation:
- Transcription factors without a cited paper, each regulates transcription of Cavin2: A0A8I5ZMQ8, Fos, Foxa1, Gata2, Gata3, Hnf4a, Prdm14 [PAZAR, DoRothEA confidence D]; Brf2 [ReMap, DoRothEA confidence D]; Jun [ENCODE-proximal]; Tal1 [ARACNe-GTEx, PAZAR, DoRothEA confidence D]